Organism: Paragemmobacter straminiformis. Proteins placed by automatic annotation (unreviewed entries).

Member: 3-deoxy-8-phosphooctulonate synthase (EC 2.5.1.55). Genes: kdsA (H7F16_08090, A0A842I8R3)
  D-arabinose 5-phosphate + phosphoenolpyruvate + H2O = 3-deoxy-alpha-D-manno-2-octulosonate-8-phosphate + phosphate [RHEA:14053]

Pathway: lipopolysaccharide biosynthesis (bacterial outer membrane biogenesis) in Paragemmobacter straminiformis.
